# Valine, leucine and isoleucine degradation - Leptotrichia hongkongensis
KEGG pathway lhg00280
Organism: Leptotrichia hongkongensis (Prokaryotes > Bacteria > Fusobacteriota > Leptotrichia)
Projected from a reference pathway through KEGG orthologs, so not all of it need apply to this organism.
Only part of this genome's gene assignments is listed here.
Class: Metabolism > Amino acid metabolism

Reactions
  L-Leucine <=> 4-Methyl-2-oxopentanoate. L-Leucine + 2-Oxoglutarate <=> 4-Methyl-2-oxopentanoate + L-Glutamate (R01090, EC 2.6.1.42). Catalysed by branched-chain amino acid aminotransferase: JMUB5056_0277.
  Enzyme N6-(dihydrolipoyl)lysine => Enzyme N6-(lipoyl)lysine. Enzyme N6-(dihydrolipoyl)lysine + NAD+ <=> Enzyme N6-(lipoyl)lysine + NADH + H+ (R07618, EC 1.8.1.4). Catalysed by dihydrolipoyl dehydrogenase: lpdA (JMUB5056_0304).
  Acetyl-CoA + Acetoacetyl-CoA => (S)-3-Hydroxy-3-methylglutaryl-CoA. (S)-3-Hydroxy-3-methylglutaryl-CoA + CoA <=> Acetyl-CoA + H2O + Acetoacetyl-CoA (R01978, EC 2.3.3.10). Catalysed by hydroxymethylglutaryl-CoA synthase: JMUB5056_0833.
  L-Valine <=> 3-Methyl-2-oxobutanoic acid. L-Valine + 2-Oxoglutarate <=> 3-Methyl-2-oxobutanoic acid + L-Glutamate (R01214, EC 2.6.1.42). Catalysed by branched-chain amino acid aminotransferase: JMUB5056_0277.
  L-Isoleucine <=> (S)-3-Methyl-2-oxopentanoic acid. L-Isoleucine + 2-Oxoglutarate <=> (S)-3-Methyl-2-oxopentanoic acid + L-Glutamate (R02199, EC 2.6.1.42). Catalysed by branched-chain amino acid aminotransferase: JMUB5056_0277.
